DNA replication in Atractosteus spatula

Class: Genetic information processing. Proteins placed by automatic annotation (unreviewed entries).

Member: ribonucleoside-diphosphate reductase (EC 1.17.4.1). Genes: Rrm1 (GTO95_0017332, A0A8J7NWL3)
  a 2'-deoxyribonucleoside 5'-diphosphate + [thioredoxin]-disulfide + H2O = a ribonucleoside 5'-diphosphate + [thioredoxin]-dithiol [RHEA:23252]
